Cell wall organisation > pectin > xylogalacturonan > biosynthesis
Medicago truncatula, MapMan bin assignment (PLAZA 5.0)

Identifier: 21.3.4.1
Parent bin: Cell wall organisation > pectin > xylogalacturonan
Child terms with annotated genes: Cell wall organisation > pectin > xylogalacturonan > biosynthesis > xylogalacturonan xylosyltransferase (10)

Cell wall organisation > pectin > xylogalacturonan > biosynthesis > xylogalacturonan xylosyltransferase (10):
- Medtr1g061760
- Medtr3g080690
- Medtr3g081240
- Medtr3g097310
- Medtr3g106690
- Medtr4g115460
- Medtr4g115530
- Medtr4g115540
- Medtr7g103260
- Medtr7g103270
